PpGpp biosynthesis in Finegoldia magna ATCC 29328

Class: Purine metabolism. Proteins placed by automatic annotation (unreviewed entries).

Sub-pathway: ppGpp from GTP
Step 1 of 2: GTP diphosphokinase (EC 2.7.6.5). Genes: FMG_0810 (B0S1I8)
  GTP + ATP = guanosine 3'-diphosphate 5'-triphosphate + AMP [RHEA:22088]

Not placed at a step:
Other members. Genes: FMG_1197 (B0S2M5)
